Nucleotide salvage pathway in Holdemania massiliensis AP2
Subsystem of AGORA2 Holdemania massiliensis AP2, a genome-scale metabolic model of Holdemania massiliensis AP2, version 2.01. It holds 4 reactions and 4 genes.
Reactions are grouped by the subsystem they have in other AGORA2 strains.

- Adenine + 5-Phospho-alpha-D-ribose 1-diphosphate → AMP + Diphosphate in the cytoplasm. Adenine Phosphoribosyltransferase (EC 2.4.2.7, 2.4.2.8), encoded by BN162_RS00250.
- Guanine + 5-Phospho-alpha-D-ribose 1-diphosphate → GMP + Diphosphate in the cytoplasm. Guanine Phosphoribosyltransferase (EC 2.4.2.22, 2.4.2.7, 2.4.2.8), encoded by BN162_RS10250.
- Hypoxanthine + 5-Phospho-alpha-D-ribose 1-diphosphate → IMP + Diphosphate in the cytoplasm. Hypoxanthine Phosphoribosyltransferase (Hypoxanthine) (EC 2.4.2.8), encoded by BN162_RS10250.
- 5-Phospho-alpha-D-ribose 1-diphosphate + uracil → Diphosphate + UMP in the cytoplasm. uracil phosphoribosyltransferase (EC 2.4.2.9), encoded by (BN162_RS10370 or BN162_RS04320) and BN162_RS04320.